Pyruvate metabolism in Prevotella oulorum ATCC 43324
Subsystem of AGORA2 Prevotella oulorum ATCC 43324, a genome-scale metabolic model of Prevotella oulorum ATCC 43324, version 2.01. It holds 8 reactions and 6 genes.
Reactions are grouped by the subsystem they have in other AGORA2 strains.

- Acetate + ATP <-> Acetyl phosphate + ADP in the cytoplasm. acetate kinase (EC 2.7.2.1), encoded by B5D19_RS00580.
- Acetyl-CoA + hydrogenphosphate <-> Acetyl phosphate + Coenzyme A in the cytoplasm. phosphotransacetylase (EC 2.3.1.8), encoded by B5D19_RS00575.
- Water + (R)-S-lactoylglutathionate(1-) -> Reduced glutathione + proton + D-lactate in the cytoplasm. Hydroxyacylglutathione Hydrolase (EC 3.1.2.6), encoded by B5D19_RS04315.
- 2 Ferricytochrome c + D-lactate -> 2 Ferrocytochrome C + 2 proton + Pyruvate in the cytoplasm. D-Lactate dehydrogenase irreversible (EC 1.1.2.4, 1.1.2.5), encoded by B5D19_RS11075.
- D-lactate + Nicotinamide adenine dinucleotide <-> proton + Nicotinamide adenine dinucleotide - reduced + Pyruvate in the cytoplasm. D-Lactate Dehydrogenase (EC 1.1.1.28), encoded by B5D19_RS11075.
- Acetyl-CoA + Carbon dioxide + Reduced ferredoxin <-> Coenzyme A + Oxidized ferredoxin + proton + Pyruvate in the cytoplasm. Pyruvate-flavodoxin oxidoreductase (EC 1.2.7.-) (EC 1.2.7.1), encoded by B5D19_RS01155.
- D-lactate + Ubiquinone-8 -> Pyruvate + Ubiquinol-8 in the cytoplasm. D-lactate dehydrogenase (EC 1.1.2.4), encoded by B5D19_RS11075.
- L-malate + Nicotinamide adenine dinucleotide phosphate -> Carbon dioxide + Nicotinamide adenine dinucleotide phosphate - reduced + Pyruvate in the cytoplasm. Malic Enzyme (NADP) (EC 1.1.1.40), encoded by B5D19_RS07210.

Genes: B5D19_RS00580, B5D19_RS11075, B5D19_RS04315, B5D19_RS07210, B5D19_RS01155, B5D19_RS00575